EMBL GEMs Faecalibaculum rodentium Alo17: Cofactor and Prosthetic Group Biosynthesis
Organism: Faecalibaculum rodentium Alo17
75 reactions and 48 genes.
The model file names no subsystems; reactions are grouped by the subsystem or pathway that their identifiers have in BiGG, VMH, KEGG or MetaCyc, so a group may be only a fragment of its pathway.

- 4-amino-4-deoxychorismate => 4-Aminobenzoate + H+ + Pyruvate in the cytosol. 4-aminobenzoate synthase (EC 4.1.3.38), encoded by WP_082743230.1.
- Glyceraldehyde 3-phosphate + H+ + Pyruvate => CO2 + 1-deoxy-D-xylulose 5-phosphate in the cytosol. 1-deoxy-D-xylulose 5-phosphate synthase (EC 2.2.1.7), encoded by dxs [WP_082743264_1].
- 1-deoxy-D-xylulose 5-phosphate + H+ + NADPH => 2-C-methyl-D-erythritol 4-phosphate + NADP+ in the cytosol. 1-deoxy-D-xylulose reductoisomerase (EC 1.1.1.267), encoded by dxr [WP_067555509_1].
- 2-C-methyl-D-erythritol 4-phosphate + CTP + H+ => 4-(cytidine 5'-diphospho)-2-C-methyl-D-erythritol + Diphosphate in the cytosol. 2-C-methyl-D-erythritol 4-phosphate cytidylyltransferase (EC 2.7.7.60), encoded by WP_082743396.1.
- 4-(cytidine 5'-diphospho)-2-C-methyl-D-erythritol + ATP => 2-phospho-4-(cytidine 5'-diphospho)-2-C-methyl-D-erythritol + ADP + H+ in the cytosol. 4-(cytidine 5'-diphospho)-2-C-methyl-D-erythritol kinase (EC 2.7.1.148), encoded by ispE [WP_067559878_1].
- 2-phospho-4-(cytidine 5'-diphospho)-2-C-methyl-D-erythritol => 2-C-methyl-D-erythritol 2,4-cyclodiphosphate + CMP in the cytosol. 2-C-methyl-D-erythritol 2,4-cyclodiphosphate synthase (EC 4.6.1.12), encoded by ispF [WP_067555009_1].
- 2-C-methyl-D-erythritol 2,4-cyclodiphosphate + NADH => 1-hydroxy-2-methyl-2-(E)-butenyl 4-diphosphate + H2O + NAD+ in the cytosol. 2C-methyl-D-erythritol 2,4 cyclodiphosphate dehydratase, encoded by ispG [WP_067556328_1].
- H+ + 1-hydroxy-2-methyl-2-(E)-butenyl 4-diphosphate + NADH => Dimethylallyl diphosphate + H2O + NAD+ in the cytosol. 1-hydroxy-2-methyl-2-(E)-butenyl 4-diphosphate reductase (dmpp) (EC 1.17.1.2), encoded by ispH [WP_067560115_1] or pnp [WP_082743252_1].
- Dimethylallyl diphosphate + Isopentenyl diphosphate => Geranyl diphosphate + Diphosphate in the cytosol. Dimethylallyltranstransferase (EC 2.5.1.1), encoded by aalo17_RS05540 [WP_067556629_1].
- Geranyl diphosphate + Isopentenyl diphosphate => Farnesyl diphosphate + Diphosphate in the cytosol. Geranyltranstransferase (EC 2.5.1.10), encoded by aalo17_RS05540 [WP_067556629_1].
- Farnesyl diphosphate + 5 Isopentenyl diphosphate => All-trans-Octaprenyl diphosphate + 5 Diphosphate in the cytosol. Octaprenyl pyrophosphate synthase (EC 2.5.1.90), no gene assigned.
- 1,4-Dihydroxy-2-naphthoate + H+ + All-trans-Octaprenyl diphosphate => 2-Demethylmenaquinol 8 + CO2 + Diphosphate in the cytosol. 1,4-dihydroxy-2-naphthoate octaprenyltransferase (EC 2.5.1.74), no gene assigned.
- 2-Demethylmenaquinol 8 + S-Adenosyl-L-methionine => S-Adenosyl-L-homocysteine + H+ + Menaquinol 8 in the cytosol. S-adenosylmethione:2-demthylmenaquinole methyltransferase (menaquinone 8) (EC 2.1.1.163), encoded by WP_082743343.1.
- 4-Hydroxybenzoate + All-trans-Octaprenyl diphosphate => 3-Octaprenyl-4-hydroxybenzoate + Diphosphate in the cytosol. Hydroxybenzoate octaprenyltransferase (EC 2.5.1.39), no gene assigned.
- 3-Octaprenyl-4-hydroxybenzoate + H+ => 2-Octaprenylphenol + CO2 in the cytosol. Octaprenyl-hydroxybenzoate decarboxylase (EC 4.1.1.98), no gene assigned.
- 2-Octaprenylphenol + 0.5 O2 => 2-Octaprenyl-6-hydroxyphenol in the cytosol. 2-Octaprenylphenol hydroxylase, encoded by WP_075884911.1.
- Farnesyl diphosphate + 8 Isopentenyl diphosphate => 8 Diphosphate + Undecaprenyl diphosphate in the cytosol. Undecaprenyl diphosphate synthase (EC 2.5.1, 2.5.1.31, 2.5.1.), encoded by WP_082743438.1.
- H+ + 1-hydroxy-2-methyl-2-(E)-butenyl 4-diphosphate + NADH => H2O + Isopentenyl diphosphate + NAD+ in the cytosol. 1-hydroxy-2-methyl-2-(E)-butenyl 4-diphosphate reductase (ipdp) (EC 1.17.1.2), encoded by ispH [WP_067560115_1] or pnp [WP_082743252_1].
- Dethiobiotin + 2 Sulfur <=> Biotin + Hydrogen sulfide in the cytosol. Biotin synthase (EC 2.8.1.6), no gene assigned.
- Chorismate => 4-Hydroxybenzoate + Pyruvate in the cytosol. Chorismate pyruvate lyase (EC 4.1.3.40), no gene assigned.
- 2,3-dihydroxybenzoylserine + H2O => 2,3-Dihydroxybenzoate + H+ + L-Serine in the cytosol. 2 3 dihydroxybenzoylserine hydrolase, no gene assigned.
- 2,3-Dihydroxybenzoate + ATP => (2,3-Dihydroxybenzoyl)adenylate + Diphosphate in the cytosol. 2,3-dihydroxybenzoate adenylate synthase (EC 2.7.7.58), no gene assigned.
- 3 (2,3-Dihydroxybenzoyl)adenylate + 3 L-seryl-AMP => 6 AMP + Enterochelin + 9 H+ in the cytosol. Enterochelin synthase, no gene assigned.
- ATP + H+ + L-Serine <=> Diphosphate + L-seryl-AMP in the cytosol. (L-seryl)adenylate synthase, encoded by WP_067559482.1.
- ATP + Dihydropteroate + L-Glutamate => ADP + 7,8-Dihydrofolate + H+ + Phosphate in the cytosol. Dihydrofolate synthase (EC 6.3.2.17), encoded by aalo17_RS10545 [WP_067559262_1] or aalo17_RS10560 [WP_067559270_1].
- 7,8-Dihydrofolate + H+ + NADPH <=> NADP+ + 5,6,7,8-Tetrahydrofolate in the cytosol. Dihydrofolate reductase (EC 1.5.1.3), encoded by aalo17_RS07545 [WP_067557702_1].
- D-Erythrose 4-phosphate + H2O + NAD+ <=> 4-Phospho-D-erythronate + 2 H+ + NADH in the cytosol. Erythrose 4-phosphate dehydrogenase (EC 1.2.1.72), no gene assigned.
- 4-Phospho-D-erythronate + NAD+ <=> H+ + NADH + 2-Oxo-3-hydroxy-4-phosphobutanoate in the cytosol. Erythronate 4-phosphate (4per) dehydrogenase (EC 1.1.1.290), encoded by aalo17_RS05900 [WP_067556844_1].
- L-Glutamate + 2-Oxo-3-hydroxy-4-phosphobutanoate <=> 2-Oxoglutarate + O-Phospho-4-hydroxy-L-threonine in the cytosol. O-Phospho-4-hydroxy-L-threonine:2-oxoglutarate aminotransferase (EC 2.6.1.52), encoded by serC [WP_067560065_1].
- H2O + O-Phospho-4-hydroxy-L-threonine => 4-Hydroxy-L-threonine + Phosphate in the cytosol. 4-Hydroxy-L-threonine synthase (EC 4.2.3.1), encoded by thrC [WP_067557873_1].
- 4-Hydroxy-L-threonine + ATP => ADP + H+ + O-Phospho-4-hydroxy-L-threonine in the cytosol. 4-Hydroxy-L-threonine kinase (EC 2.7.1), no gene assigned.
- GTP + H2O => 2-Amino-4-hydroxy-6-(erythro-1,2,3-trihydroxypropyl)dihydropteridine triphosphate + Formate + H+ in the cytosol. GTP cyclohydrolase I (EC 3.5.4.16), no gene assigned.
- 2-Amino-4-hydroxy-6-(erythro-1,2,3-trihydroxypropyl)dihydropteridine triphosphate + H2O => Dihydroneopterin monophosphate + H+ + Diphosphate in the cytosol. Dihydroneopterin triphosphate pyrophosphatase (EC 3.6.1.67), encoded by recQ [WP_067554069_1] or aalo17_RS01315 [WP_067554551_1] or aalo17_RS05385 [WP_067556564_1].
- Dihydroneopterin monophosphate + H2O => Dihydroneopterin + Phosphate in the cytosol. Dihydroneopterin monophosphate dephosphorylase (EC 3.6.1.-), encoded by recQ [WP_067554069_1].
- ATP + GTP => AMP + Guanosine 3'-diphosphate 5'-triphosphate + H+ in the cytosol. GTP diphosphokinase (EC 2.7.6.5), encoded by aalo17_RS04620 [WP_067556145_1] or aalo17_RS02700 [WP_082743201_1].
- Guanosine 3'-diphosphate 5'-triphosphate + H2O => GTP + Diphosphate in the cytosol. Guanosine 3'-diphosphate 5'-triphosphate 3'-diphosphatase (EC 3.1.7.2), no gene assigned.
- 3-Methyl-2-oxobutanoate + H2O + 5,10-Methylenetetrahydrofolate => 2-Dehydropantoate + 5,6,7,8-Tetrahydrofolate in the cytosol. 3-methyl-2-oxobutanoate hydroxymethyltransferase (EC 2.1.2.11), no gene assigned.
- 2-Dehydropantoate + H+ + NADPH => NADP+ + (R)-Pantoate in the cytosol. 2-dehydropantoate 2-reductase (EC 1.1.1.169), encoded by aalo17_RS03305 [WP_067555577_1] or ilvC [WP_067559258_1].
- Beta-Alanine + ATP + (R)-Pantoate => AMP + H+ + (R)-Pantothenate + Diphosphate in the cytosol. Pantothenate synthase (EC 6.3.2.1), no gene assigned.
- ATP + (R)-Pantothenate => D-4'-Phosphopantothenate + ADP + H+ in the cytosol. Pantothenate kinase (EC 2.7.1.33), encoded by aalo17_RS10900 [WP_067559432_1].
- D-4'-Phosphopantothenate + CTP + L-Cysteine => N-((R)-4-Phosphopantothenoyl)-L-cysteine + CMP + H+ + Diphosphate in the cytosol. Phosphopantothenate-cysteine ligase (EC 6.3.2.5), encoded by coaBC [WP_067559429_1].
- N-((R)-4-Phosphopantothenoyl)-L-cysteine + H+ => CO2 + Pantetheine 4'-phosphate in the cytosol. Phosphopantothenoylcysteine decarboxylase (EC 4.1.1.36), encoded by coaBC [WP_067559429_1].
- ATP + H+ + Pantetheine 4'-phosphate => Dephospho-CoA + Diphosphate in the cytosol. Pantetheine-phosphate adenylyltransferase (EC 2.7.7.3), encoded by coaD [WP_082743209_1].
- ATP + Dephospho-CoA => ADP + CoA + H+ in the cytosol. Dephospho-CoA kinase (EC 2.7.1.24), encoded by WP_067555767.1.
- H2O + NAD+ => AMP + 2 H+ + NMN in the cytosol. NAD diphosphatase (EC 3.6.1.9), encoded by ligA [WP_067558043_1].
- ATP + H+ + NMN => NAD+ + Diphosphate in the cytosol. Nicotinamide-nucleotide adenylyltransferase (EC 2.7.7.18), encoded by nadD [WP_067559463_1].
- ATP + NAD+ => ADP + H+ + NADP+ in the cytosol. NAD kinase (EC 2.7.1.23), encoded by aalo17_RS00070 [WP_067553900_1].
- H2O + NADP+ => NAD+ + Phosphate in the cytosol. NADP phosphatase (EC 3.1.3.-), no gene assigned.
- ATP + Deamino-NAD+ + Ammonium => AMP + H+ + NAD+ + Diphosphate in the cytosol. NAD synthase (nh3) (EC 6.3.1.5), encoded by aalo17_RS06395 [WP_067557096_1].
- H2O + Nicotinamide => Nicotinate + Ammonium in the cytosol. Nicotinamidase (EC 3.5.1.19), encoded by aalo17_RS08380 [WP_067558152_1].
- O-Succinylbenzoyl-CoA => CoA + 1,4-Dihydroxy-2-naphthoate in the cytosol. Naphthoate synthase (EC 4.1.3.36), no gene assigned.
- ATP + Riboflavin => ADP + FMN + H+ in the cytosol. Riboflavin kinase (EC 2.7.1.26), encoded by ribF [WP_067556616_1] or WP_082743161.1.
- ATP + FMN + H+ => FAD + Diphosphate in the cytosol. FMN adenylyltransferase (EC 2.7.7.2), encoded by ribF [WP_067556616_1].
- ATP + Thiamin => ADP + H+ + Thiamin monophosphate in the cytosol. Thiamine kinase (EC 2.7.1.89), no gene assigned.
- ATP + Thiamin monophosphate => ADP + Thiamine diphosphate in the cytosol. Thiamine-phosphate kinase (EC 2.7.4.16), no gene assigned.
- 5'-Deoxyadenosine + H2O => 5'-deoxyribose + Adenine in the cytosol. 5'-deoxyadenosine nuclosidase, encoded by aalo17_RS10950 [WP_067559457_1].
- [2Fe-2S] iron-sulfur cluster + S-Adenosyl-L-methionine + Dethiobiotin => [2Fe-1S] desulfurated iron-sulfur cluster + Biotin + 5'-Deoxyadenosine + H+ + L-Methionine in the cytosol. Biotin synthase, no gene assigned.
- [2Fe-1S] desulfurated iron-sulfur cluster + IscS with bound sulfur + IscU scaffold protein => 4 H+ + IscS sulfur acceptor protein + IscU with bound [2Fe-2S] cluster in the cytosol. ISC [2Fe-2S] regeneration, encoded by aalo17_RS08685 [WP_067558326_1] and aalo17_RS06115 [WP_082743277_1].
- L-Cysteine + IscS sulfur acceptor protein => L-Alanine + IscS with bound sulfur in the cytosol. ISC Cysteine desulfuration, encoded by aalo17_RS08685 [WP_067558326_1].
- 4 H+ + IscU with bound [2Fe-2S] cluster => [2Fe-2S] iron-sulfur cluster + IscU scaffold protein in the cytosol. ISC [2Fe-2S] Transfer, encoded by aalo17_RS08685 [WP_067558326_1] and aalo17_RS06115 [WP_082743277_1].
- L-Glutamate 1-semialdehyde <=> 5-Amino-4-oxopentanoate in the cytosol. Glutamate-1-semialdehyde aminotransferase (EC 5.4.3.8), no gene assigned.
- 2 5-Amino-4-oxopentanoate => H+ + 2 H2O + Porphobilinogen in the cytosol. Porphobilinogen synthase (EC 4.2.1.24), no gene assigned.
- H2O + 4 Porphobilinogen => Hydroxymethylbilane + 4 Ammonium in the cytosol. Hydroxymethylbilane synthase (EC 4.3.1.8), no gene assigned.
- Hydroxymethylbilane => H2O + Uroporphyrinogen III in the cytosol. Uroporphyrinogen-III synthase (EC 4.2.1.75), encoded by cobA [WP_067554640_1].
- 2 S-Adenosyl-L-methionine + Uroporphyrinogen III => 2 S-Adenosyl-L-homocysteine + Dihydrosirohydrochlorin + H+ in the cytosol. Uroporphyrinogen methyltransferase (EC 2.1.1.107), encoded by aalo17_RS01440 [WP_067554617_1] or cobA [WP_067554640_1].
- Dihydrosirohydrochlorin + NAD+ => H+ + NADH + Sirohydrochlorin in the cytosol. Sirohydrochlorin dehydrogenase (NAD) (EC 1.3.1.76), encoded by aalo17_RS01440 [WP_067554617_1] or cobA [WP_067554640_1].
- Fe2+ + Sirohydrochlorin => 3 H+ + Siroheme in the cytosol. Sirohydrochlorin ferrochelatase (EC 4.99.1.4), encoded by aalo17_RS01440 [WP_067554617_1] or cobA [WP_067554640_1].
- L-Glutamyl-tRNA(Glu) + H+ + NADPH => L-Glutamate 1-semialdehyde + NADP+ + TRNA (Glu) in the cytosol. Glutamyl-tRNA reductase (EC 1.2.1.70), no gene assigned.
- ATP + L-Glutamate + TRNA (Glu) => AMP + L-Glutamyl-tRNA(Glu) + Diphosphate in the cytosol. Glutamyl-tRNA synthetase (EC 6.1.1.24), encoded by gltX [WP_067558398_1].
- H2O + Pyridoxamine 5'-phosphate => Phosphate + Pyridoxamine in the cytosol. Hypothetical enyme (EC 3.1.3.74), encoded by aalo17_RS06245 [WP_067557017_1].
- ATP + Pyridoxamine => ADP + H+ + Pyridoxamine 5'-phosphate in the cytosol. Pyridoxamine kinase (EC 2.7.1.35), no gene assigned.
- H2O + Pyridoxine 5'-phosphate => Phosphate + Pyridoxine in the cytosol. Pyridoxine 5-phosphate phosphatase (EC 3.1.3.74), encoded by aalo17_RS06245 [WP_067557017_1] or aalo17_RS10880 [WP_067559421_1].
- ATP + Pyridoxine => ADP + H+ + Pyridoxine 5'-phosphate in the cytosol. Pyridoxine kinase (EC 2.7.1.35), no gene assigned.
- ATP + Pyridoxal => ADP + H+ + Pyridoxal 5'-phosphate in the cytosol. Pyridoxal kinase (EC 2.7.1.35), no gene assigned.
- H2O + Pyridoxal 5'-phosphate => Phosphate + Pyridoxal in the cytosol. Pyridoxal 5-phosphate phosphatase (EC 3.1.3.74), encoded by aalo17_RS02680 [WP_067555265_1] or aalo17_RS06245 [WP_067557017_1] or aalo17_RS10880 [WP_067559421_1] or WP_082743278.1.

Genes: thrC, aalo17_RS10950, WP_082743230.1, WP_082743343.1, ispE, aalo17_RS07545, aalo17_RS10545, aalo17_RS10560, aalo17_RS05540, ispH, pnp, recQ, aalo17_RS01315, aalo17_RS05385, WP_067555767.1, aalo17_RS03305, ilvC, dxr, dxs, ribF, gltX, aalo17_RS04620, aalo17_RS02700, aalo17_RS06245, aalo17_RS08685, aalo17_RS06115, ispG, ispF, WP_082743396.1, ligA, aalo17_RS00070, aalo17_RS06395, nadD, aalo17_RS08380, serC, WP_075884911.1, aalo17_RS10880, aalo17_RS05900, aalo17_RS10900, coaBC, coaD, aalo17_RS02680, WP_082743278.1, WP_082743161.1, WP_067559482.1, aalo17_RS01440, cobA, WP_082743438.1